# Coenzyme metabolism > chlorophyll metabolism > chlorophyll catabolism > chlorophyll dephytylase (CLD)

Organism: Sorghum bicolor
Source: MapMan bin assignment (PLAZA 5.0)

Genes assigned to this bin (1):
- LOC8058463 (uncharacterized hydrolase YugF)

Identifier: 7.13.2.2
Parent bin: Coenzyme metabolism > chlorophyll metabolism > chlorophyll catabolism
